Organism: Oxalobacter formigenes OXCC13. Proteins placed by automatic annotation (unreviewed entries).

Sub-pathway: acetyl-CoA from acetate
Step 1 of 2: acetate kinase (EC 2.7.2.1). Genes: ackA (OFBG_01476, C3XB72)
  acetate + ATP = acetyl phosphate + ADP [RHEA:11352]

Pathway: acetyl-CoA biosynthesis (metabolic intermediate biosynthesis) in Oxalobacter formigenes OXCC13.
